Glutamine biosynthesis in Methylophilus TWE2

Genome GCF_001183865.1 (Betaproteobacteria); 5 of 6 orthologous groups present.

- GlnA, Glutamine synthetase (COG0174; EC 6.3.1.2): ACJ67_RS13845 (WP_049639566.1, 444 aa), ACJ67_RS14030 (WP_026295545.1, 469 aa)
- GltB1, Glutamate synthase domain 1 (COG0067; EC 1.4.1.13): ACJ67_RS13455 (WP_049639506.1, 1556 aa), ACJ67_RS13840 (WP_049639565.1, 298 aa)
- GltB2, Glutamate synthase domain 2 (COG0069; EC 1.4.1.13): ACJ67_RS13455 (WP_049639506.1, 1556 aa), ACJ67_RS13830 (WP_018987292.1, 445 aa)
- GltB3, Glutamate synthase domain 3 (COG0070; EC 1.4.1.13): ACJ67_RS13455 (WP_049639506.1, 1556 aa), ACJ67_RS13835 (WP_049639564.1, 230 aa)
- GltD, NADPH-dependent glutamate synthase small chain (COG0493; EC 1.4.1.13): ACJ67_RS13460 (WP_049639507.1, 475 aa)
Not found in this genome: GdhA (COG0334)
